One subsystem of EMBL GEMs Silicibacter lacuscaerulensis ITI 1157, a genome-scale metabolic model of Silicibacter lacuscaerulensis ITI 1157: 6 reactions and 5 genes.
The model file names no subsystems; reactions are grouped by the subsystem or pathway that their identifiers have in BiGG, VMH, KEGG or MetaCyc, so a group may be only a fragment of its pathway.

1. 4 Hydroxyphenylpyruvateoxygen oxidoreductase, EC 1.13.11.27
   3-(4-Hydroxyphenyl)pyruvate + O2 => CO2 + Homogentisate  (cytosol)
   Genes: WP_005983811.1

2. Homogentisateoxygen 1 2 oxidoreductase  decyclizing, EC 1.13.11.5
   O2 + Homogentisate => H+ + 4 Maleylacetoacetate  (cytosol)
   Genes: WP_005981208.1

3. Maleylacetoacetate isomerase, EC 5.2.1.2
   4 Maleylacetoacetate => 4 Fumarylacetoacetate  (cytosol)
   Genes: WP_005981199.1

4. Fumarylacetoacetase, EC 3.7.1.2
   H2O + 4 Fumarylacetoacetate => Acetoacetate + Fumarate + H+  (cytosol)
   Genes: WP_005981207.1

5. 4 carboxy 2 hydroxymuconate 6 semialdehyde dehydrogenase, EC 1.2.1.60
   H2O + Nicotinamide adenine dinucleotide + 2-Hydroxy-5-carboxymethylmuconate-Semialdehyde => 2 H+ + Nicotinamide adenine dinucleotide - reduced + 5-Carboxymethyl-2-hydroxymuconate  (cytosol)

6. 2-hydroxyhepta-2,4-diene-1,7-dioate isomerase
   2-Hydroxyhepta-2-4-dienedioate <=> 2-Oxohept-3-ene-1,7-dioate  (cytosol)
   Genes: WP_040634434.1

Genes: WP_005983811.1, WP_005981207.1, WP_005981208.1, WP_040634434.1, WP_005981199.1

Subsystem: Tyrosine metabolism